Organism: Streptomyces abyssalis. Proteins placed by automatic annotation (unreviewed entries).

Sub-pathway: UDP from UMP (UMPK route)
Step 1 of 1: UMP kinase (EC 2.7.4.22). Genes: pyrH (AN215_26295, A0A1E7JHD7)
  UMP + ATP = UDP + ADP [RHEA:24400]

Sub-pathway: CTP from UDP
Step 2 of 2: CTP synthase (glutamine hydrolyzing) (EC 6.3.4.2). Genes: pyrG (AN215_03200, A0A1E7JUY5)
  UTP + L-glutamine + ATP + H2O = CTP + L-glutamate + ADP + phosphate + 2 H(+) [RHEA:26426]
  L-glutamine + H2O = L-glutamate + NH4(+) [RHEA:15889]
  UTP + NH4(+) + ATP = CTP + ADP + phosphate + 2 H(+) [RHEA:16597]

Pathway: CTP biosynthesis via de novo pathway (pyrimidine metabolism) in Streptomyces abyssalis.
